IMP biosynthesis via de novo pathway in Raineyella antarctica

Class: Purine metabolism. Proteins placed by automatic annotation (unreviewed entries).

Sub-pathway: IMP from 5-formamido-1-(5-phospho-D-ribosyl)imidazole-4-carboxamide
Step 1 of 1: IMP cyclohydrolase (EC 3.5.4.10); phosphoribosylaminoimidazolecarboxamide formyltransferase (EC 2.1.2.3). Genes: purH (GA0111570_106215, A0A1G6H4V4)
  IMP + H2O = 5-formamido-1-(5-phospho-D-ribosyl)imidazole-4-carboxamide [RHEA:18445]
  (6R)-10-formyltetrahydrofolate + 5-amino-1-(5-phospho-beta-D-ribosyl)imidazole-4-carboxamide = 5-formamido-1-(5-phospho-D-ribosyl)imidazole-4-carboxamide + (6S)-5,6,7,8-tetrahydrofolate [RHEA:22192]

Sub-pathway: N(1)-(5-phospho-D-ribosyl)glycinamide from 5-phospho-alpha-D-ribose 1-diphosphate
Step 1 of 2: amidophosphoribosyltransferase (EC 2.4.2.14). Genes: purF (GA0111570_101108, A0A1G6GD49)
  5-phospho-beta-D-ribosylamine + L-glutamate + diphosphate = 5-phospho-alpha-D-ribose 1-diphosphate + L-glutamine + H2O [RHEA:14905]
Step 2 of 2: phosphoribosylamine--glycine ligase (EC 6.3.4.13). Genes: purD (GA0111570_10186, A0A1G6GCV3)
  5-phospho-beta-D-ribosylamine + glycine + ATP = N(1)-(5-phospho-beta-D-ribosyl)glycinamide + ADP + phosphate + H(+) [RHEA:17453]

Sub-pathway: N(2)-formyl-N(1)-(5-phospho-D-ribosyl)glycinamide from N(1)-(5-phospho-D-ribosyl)glycinamide (10-formyl THF route)
Step 1 of 1: phosphoribosylglycinamide formyltransferase 1 (EC 2.1.2.2). Genes: purN (GA0111570_106216, A0A1G6H546)
  N(1)-(5-phospho-beta-D-ribosyl)glycinamide + (6R)-10-formyltetrahydrofolate = N(2)-formyl-N(1)-(5-phospho-beta-D-ribosyl)glycinamide + (6S)-5,6,7,8-tetrahydrofolate + H(+) [RHEA:15053]

Sub-pathway: 5-amino-1-(5-phospho-D-ribosyl)imidazole from N(2)-formyl-N(1)-(5-phospho-D-ribosyl)glycinamide
Step 1 of 2: phosphoribosylformylglycinamidine synthase (EC 6.3.5.3). Genes: purS (GA0111570_10191, A0A1G6GCU4), purL (GA0111570_101104, A0A1G6GDM3)
  N(2)-formyl-N(1)-(5-phospho-beta-D-ribosyl)glycinamide + L-glutamine + ATP + H2O = 2-formamido-N(1)-(5-O-phospho-beta-D-ribosyl)acetamidine + L-glutamate + ADP + phosphate + H(+) [RHEA:17129]
Step 1 of 2: phosphoribosylformylglycinamidine synthase (EC 6.3.5.3); glutaminase (EC 3.5.1.2). Genes: purQ (GA0111570_10192, A0A1G6GDB3)
  N(2)-formyl-N(1)-(5-phospho-beta-D-ribosyl)glycinamide + L-glutamine + ATP + H2O = 2-formamido-N(1)-(5-O-phospho-beta-D-ribosyl)acetamidine + L-glutamate + ADP + phosphate + H(+) [RHEA:17129]
  L-glutamine + H2O = L-glutamate + NH4(+) [RHEA:15889]
Step 2 of 2: phosphoribosylformylglycinamidine cyclo-ligase (EC 6.3.3.1). Genes: purM (GA0111570_101109, A0A1G6GCZ4)
  2-formamido-N(1)-(5-O-phospho-beta-D-ribosyl)acetamidine + ATP = 5-amino-1-(5-phospho-beta-D-ribosyl)imidazole + ADP + phosphate + H(+) [RHEA:23032]

Sub-pathway: 5-amino-1-(5-phospho-D-ribosyl)imidazole-4-carboxylate from 5-amino-1-(5-phospho-D-ribosyl)imidazole (N5-CAIR route)
Step 1 of 2: 5-(carboxyamino)imidazole ribonucleotide synthase (EC 6.3.4.18). Genes: purK (GA0111570_106181, A0A1G6H422)
  5-amino-1-(5-phospho-beta-D-ribosyl)imidazole + hydrogencarbonate + ATP = 5-carboxyamino-1-(5-phospho-D-ribosyl)imidazole + ADP + phosphate + 2 H(+) [RHEA:19317]
Step 2 of 2: 5-(carboxyamino)imidazole ribonucleotide mutase (EC 5.4.99.18). Genes: purE (GA0111570_106180, A0A1G6H4J9)
  5-carboxyamino-1-(5-phospho-D-ribosyl)imidazole + H(+) = 5-amino-1-(5-phospho-D-ribosyl)imidazole-4-carboxylate [RHEA:13193]

Sub-pathway: 5-amino-1-(5-phospho-D-ribosyl)imidazole-4-carboxamide from 5-amino-1-(5-phospho-D-ribosyl)imidazole-4-carboxylate
Step 1 of 2: phosphoribosylaminoimidazolesuccinocarboxamide synthase (EC 6.3.2.6). Genes: purC (GA0111570_10189, A0A1G6GCX7)
  5-amino-1-(5-phospho-D-ribosyl)imidazole-4-carboxylate + L-aspartate + ATP = (2S)-2-[5-amino-1-(5-phospho-beta-D-ribosyl)imidazole-4-carboxamido]succinate + ADP + phosphate + 2 H(+) [RHEA:22628]
Step 2 of 2: adenylosuccinate lyase (EC 4.3.2.2). Genes: GA0111570_10187 (A0A1G6GCV2)
  (2S)-2-[5-amino-1-(5-phospho-beta-D-ribosyl)imidazole-4-carboxamido]succinate = 5-amino-1-(5-phospho-beta-D-ribosyl)imidazole-4-carboxamide + fumarate [RHEA:23920]
  N(6)-(1,2-dicarboxyethyl)-AMP = fumarate + AMP [RHEA:16853]

Sub-pathway: formate from 10-formyl-5,6,7,8-tetrahydrofolate
Step 1 of 1: formyltetrahydrofolate deformylase (EC 3.5.1.10). Genes: purU (GA0111570_106211, A0A1G6H570)
  (6R)-10-formyltetrahydrofolate + H2O = (6S)-5,6,7,8-tetrahydrofolate + formate + H(+) [RHEA:19833]
